CDP-diacylglycerol biosynthesis in Aspergillus uvarum CBS 121591

Class: Phospholipid metabolism. Proteins placed by automatic annotation (unreviewed entries).

Sub-pathway: CDP-diacylglycerol from sn-glycerol 3-phosphate
Step 3 of 3: phosphatidate cytidylyltransferase (EC 2.7.7.41). Genes: BO82DRAFT_372724 (A0A319CYG3)
  a 1,2-diacyl-sn-glycero-3-phosphate + CTP + H(+) = a CDP-1,2-diacyl-sn-glycerol + diphosphate [RHEA:16229]

Not placed at a step:
Other members. Genes: BO82DRAFT_351014 (A0A319CRZ4)
